Organism: Proteiniborus MB09-C3, genome GCF_030263895.1 (Clostridia); 6 of 12 orthologous groups of one pathway present.

- MetL1, Aspartate kinase (COG0527; EC 2.7.2.4): QO263_RS12200 (WP_285621823.1, 399 aa)
- Asd, Aspartate-semialdehyde dehydrogenase (COG0136; EC 1.2.1.11): QO263_RS09685 (WP_285620563.1, 330 aa)
- DapA, 4-hydroxy-tetrahydrodipicolinate synthase (COG0329; EC 4.3.3.7): QO263_RS15165 (WP_285623140.1, 292 aa), QO263_RS18185 (WP_285624580.1, 321 aa)
- DapB, 4-hydroxy-tetrahydrodipicolinate reductase (COG0289; EC 1.17.1.8): QO263_RS15170 (WP_285623143.1, 254 aa)
- AbgB, N-acetyldiaminopimelate deacetylase (COG1473; EC 3.5.1.47): QO263_RS00080 (WP_285624944.1, 474 aa), QO263_RS04380 (WP_285626826.1, 450 aa), QO263_RS07480 (WP_285628324.1, 402 aa), QO263_RS07495 (WP_285628334.1, 401 aa), QO263_RS18175 (WP_285624575.1, 386 aa), QO263_RS18880 (WP_285624914.1, 110 aa), QO263_RS18885 (WP_285624916.1, 90 aa)
- ARO8, 2-aminoadipate aminotransferase (COG1167; EC 2.6.1.39): QO263_RS12360 (WP_285621915.1, 496 aa)
Not found in this genome: DapD (COG2171), DapF (COG0253), LysA (COG0019), LysX (COG0189), Lys2b (COG3320), Saccharopine reductase (COG1748)

Pathway or system: Lysine biosynthesis.
